L-isoleucine biosynthesis in Granulicella pectinivorans

Class: Amino-acid biosynthesis. Proteins placed by automatic annotation (unreviewed entries).

Sub-pathway: L-isoleucine from 2-oxobutanoate
Step 1 of 4: acetolactate synthase (EC 2.2.1.6). Genes: SAMN05421771_3568 (A0A1I6MSY7), SAMN05421771_3567 (A0A1I6MT47)
  2 pyruvate + H(+) = (2S)-2-acetolactate + CO2 [RHEA:25249]
Step 2 of 4: ketol-acid reductoisomerase (NADP(+)) (EC 1.1.1.86); ketol-acid reductoisomerase [NAD(P)(+)] (EC 1.1.1.383). Genes: ilvC (SAMN05421771_3566, A0A1I6MTD4)
  (2R)-2,3-dihydroxy-3-methylbutanoate + NADP(+) = (2S)-2-acetolactate + NADPH + H(+) [RHEA:22068]
  (2R,3R)-2,3-dihydroxy-3-methylpentanoate + NADP(+) = (S)-2-ethyl-2-hydroxy-3-oxobutanoate + NADPH + H(+) [RHEA:13493]
Step 3 of 4: dihydroxy-acid dehydratase (EC 4.2.1.9). Genes: ilvD (SAMN05421771_3569, A0A1I6MT22)
  (2R,3R)-2,3-dihydroxy-3-methylpentanoate = (S)-3-methyl-2-oxopentanoate + H2O [RHEA:27694]
  (2R)-2,3-dihydroxy-3-methylbutanoate = 3-methyl-2-oxobutanoate + H2O [RHEA:24809]
Step 4 of 4: branched-chain-amino-acid transaminase (EC 2.6.1.42). Genes: ilvE (SAMN05421771_1652, A0A1I6M1A6)
  L-leucine + 2-oxoglutarate = 4-methyl-2-oxopentanoate + L-glutamate [RHEA:18321]
  L-isoleucine + 2-oxoglutarate = (S)-3-methyl-2-oxopentanoate + L-glutamate [RHEA:24801]
  L-valine + 2-oxoglutarate = 3-methyl-2-oxobutanoate + L-glutamate [RHEA:24813]
